Organism: Chenopodium quinoa
Source: MapMan bin assignment (PLAZA 5.0)

Large subunit (2):
LOC110713923, LOC110685368

Small subunit (2):
- AUR62010627
- LOC110702481 (carbamoyl-phosphate synthase small chain, chloroplastic-like)

MapMan bin: Nucleotide metabolism > pyrimidines > de novo biosynthesis > carbamoyl phosphate synthetase heterodimer
Identifier: 6.2.1.1
Parent bin: Nucleotide metabolism > pyrimidines > de novo biosynthesis
Child terms with annotated genes: Nucleotide metabolism > pyrimidines > de novo biosynthesis > carbamoyl phosphate synthetase heterodimer > large subunit (2); Nucleotide metabolism > pyrimidines > de novo biosynthesis > carbamoyl phosphate synthetase heterodimer > small subunit (2)
